Organism: Lacibacter luteus. Proteins placed by automatic annotation (unreviewed entries).

Sub-pathway: L-tryptophan from chorismate
Step 2 of 5: anthranilate phosphoribosyltransferase (EC 2.4.2.18). Genes: trpD (ESA94_02565, A0A4Q1CLN0)
  N-(5-phospho-beta-D-ribosyl)anthranilate + diphosphate = 5-phospho-alpha-D-ribose 1-diphosphate + anthranilate [RHEA:11768]
Step 3 of 5: phosphoribosylanthranilate isomerase (EC 5.3.1.24). Genes: trpF (ESA94_02550, A0A4Q1CMJ0), trpF (ESA94_02555, A0A4Q1CP31)
  N-(5-phospho-beta-D-ribosyl)anthranilate = 1-(2-carboxyphenylamino)-1-deoxy-D-ribulose 5-phosphate [RHEA:21540]
Step 4 of 5: indole-3-glycerol-phosphate synthase (EC 4.1.1.48). Genes: trpC (ESA94_02560, A0A4V1M7X9)
  1-(2-carboxyphenylamino)-1-deoxy-D-ribulose 5-phosphate + H(+) = (1S,2R)-1-C-(indol-3-yl)glycerol 3-phosphate + CO2 + H2O [RHEA:23476]
Step 5 of 5: tryptophan synthase (EC 4.2.1.20). Genes: trpA (ESA94_02530, A0A4Q1CLK5), trpB (ESA94_02535, A0A4Q1CPY2)
  (1S,2R)-1-C-(indol-3-yl)glycerol 3-phosphate + L-serine = D-glyceraldehyde 3-phosphate + L-tryptophan + H2O [RHEA:10532]

Pathway: L-tryptophan biosynthesis (amino-acid biosynthesis) in Lacibacter luteus.
